Cyanoamino acid metabolism - Dickeya ananatis
KEGG pathway dad00460
Organism: Dickeya ananatis (Prokaryotes > Bacteria > Enterobacteria > Dickeya)
Projected from a reference pathway through KEGG orthologs, so not all of it need apply to this organism.
Only part of this genome's gene assignments is listed here.
Class: Metabolism > Metabolism of other amino acids

[Reactions]
- alpha-Aminopropiononitrile => Alanine. alpha-Aminopropiononitrile + 2 H2O <=> Alanine + Ammonia (R03542, EC 3.5.5.1). Catalysed by nitrilase: V6C41_12560.
- gamma-Amino-gamma-cyanobutanoate => Glutamate. gamma-Amino-gamma-cyanobutanoate + 2 H2O <=> Glutamate + Ammonia (R01887, EC 3.5.5.1). Catalysed by nitrilase: V6C41_12560.
- L-Asparagine => L-Aspartate. L-Asparagine + H2O <=> L-Aspartate + Ammonia (R00485, EC 3.5.1.1). Catalysed by L-asparaginase: V6C41_13150, ansA (V6C41_18115); L-asparaginase / beta-aspartyl-peptidase: V6C41_08290.
- 3-Cyano-L-alanine => gamma-Glutamyl-beta-cyanoalanine. 3-Cyano-L-alanine + L-Glutamate <=> gamma-Glutamyl-beta-cyanoalanine + H2O (R03970, EC 2.3.2.2). Catalysed by gamma-glutamyltranspeptidase / glutathione hydrolase: ggt (V6C41_00330), V6C41_05950.
- 3-Aminopropiononitrile => gamma-Glutamyl-beta-aminopropiononitrile. 3-Aminopropiononitrile + L-Glutamate <=> gamma-Glutamyl-beta-aminopropiononitrile + H2O (R03971, EC 2.3.2.2). Catalysed by gamma-glutamyltranspeptidase / glutathione hydrolase: ggt, V6C41_05950.
- Dhurrin => (S)-4-Hydroxymandelonitrile. Dhurrin + H2O <=> (S)-4-Hydroxymandelonitrile + beta-D-Glucose (R10035, EC 3.2.1.21). Catalysed by beta-glucosidase: V6C41_12545, V6C41_16570, bglX (V6C41_16780).
- Glycine <=> L-Serine. 5,10-Methylenetetrahydrofolate + Glycine + H2O <=> Tetrahydrofolate + L-Serine (R00945, EC 2.1.2.1). Catalysed by glycine hydroxymethyltransferase: glyA (V6C41_02035).
- Prunasin => Mandelonitrile. Prunasin + H2O <=> Mandelonitrile + D-Glucose (R02558, EC 3.2.1.21). Catalysed by beta-glucosidase: V6C41_12545, V6C41_16570, bglX.
- Amygdalin => Prunasin. Prunasin + D-Glucose <=> Amygdalin + H2O (R02985, EC 3.2.1.21). Catalysed by beta-glucosidase: V6C41_12545, V6C41_16570, bglX.
- Lotaustralin => (2R)-2-Hydroxy-2-methylbutanenitrile. Lotaustralin + H2O <=> (2R)-2-Hydroxy-2-methylbutanenitrile + beta-D-Glucose (R10039, EC 3.2.1.21). Catalysed by beta-glucosidase: V6C41_12545, V6C41_16570, bglX.
- Linamarin => Acetone cyanohydrin. Linamarin + H2O <=> Acetone cyanohydrin + beta-D-Glucose (R10040, EC 3.2.1.21). Catalysed by beta-glucosidase: V6C41_12545, V6C41_16570, bglX.
